tRNA modification in Oenococcus oeni PSU-1

Genome GCF_000014385.1 (Bacilli); 27 of 67 orthologous groups present.

- DusA, tRNA-dihydrouridine synthase (COG0042; EC 1.3.1.91): OEOE_RS06895 (WP_002820816.1, 330 aa)
  (1) 5,6-dihydrouridine(20) in tRNA + NADP(+) = uridine(20) in tRNA + NADPH + H(+). (2) 5,6-dihydrouridine(20) in tRNA + NAD(+) = uridine(20) in tRNA + NADH + H(+)
- MiaA, tRNA A37 N6-isopentenylltransferase MiaA (COG0324; EC 2.5.1.75): OEOE_RS04555 (WP_002816636.1, 257 aa)
  adenosine(37) in tRNA + dimethylallyl diphosphate = N(6)-dimethylallyladenosine(37) in tRNA + diphosphate
- TsaB, tRNA A37 threonylcarbamoyladenosine modification protein TsaB (COG1214): OEOE_RS06750 (WP_011677698.1, 241 aa)
- TsaC, tRNA A37 threonylcarbamoyladenosine synthetase subunit TsaC/SUA5/YrdC (COG0009; EC 2.7.7.87): OEOE_RS07620 (WP_002819397.1, 337 aa)
  L-threonine + hydrogencarbonate + ATP = L-threonylcarbamoyladenylate + diphosphate + H2O
- TsaD, tRNA A37 threonylcarbamoyltransferase TsaD (COG0533; EC 2.3.1.234): OEOE_RS06740 (WP_011677697.1, 341 aa)
  L-threonylcarbamoyladenylate + adenosine(37) in tRNA = N(6)-L-threonylcarbamoyladenosine(37) in tRNA + AMP + H(+)
- TsaE, tRNA A37 threonylcarbamoyladenosine biosynthesis protein TsaE (COG0802): OEOE_RS08030 (WP_002819485.1, 152 aa)
- TrmB, tRNA G46 N7-methylase TrmB (COG0220; EC 2.1.1.33): OEOE_RS06125 (WP_002820317.1, 219 aa)
  guanosine(46) in tRNA + S-adenosyl-L-methionine = N(7)-methylguanosine(46) in tRNA + S-adenosyl-L-homocysteine
- TrmD, tRNA G37 N-methylase TrmD (COG0336; EC 2.1.1.228): OEOE_RS03840 (WP_002818687.1, 249 aa)
  guanosine(37) in tRNA + S-adenosyl-L-methionine = N(1)-methylguanosine(37) in tRNA + S-adenosyl-L-homocysteine + H(+)
- PcnB, tRNA nucleotidyltransferase/poly(A) polymerase (COG0617; EC 2.7.7.72): OEOE_RS04860 (WP_002824302.1, 399 aa)
  a tRNA precursor + 2 CTP + ATP = a tRNA with a 3' CCA end + 3 diphosphate
- QueA, S-adenosylmethionine:tRNA-ribosyltransferase-isomerase (queuine synthetase) (COG0809; EC 2.4.99.17): OEOE_RS02760 (WP_002818438.1, 359 aa)
  7-aminomethyl-7-carbaguanosine(34) in tRNA + S-adenosyl-L-methionine = epoxyqueuosine(34) in tRNA + adenine + L-methionine + 2 H(+)
- QueD, 6-pyruvoyl-tetrahydropterin synthase (COG0720; EC 4.1.2.50): OEOE_RS07110 (WP_002822142.1, 122 aa)
  7,8-dihydroneopterin 3'-triphosphate + H2O = 6-carboxy-5,6,7,8-tetrahydropterin + triphosphate + acetaldehyde + 2 H(+)
- QueE, 7-carboxy-7-deazaguanine synthase NrdG/QueE (COG0602; EC:4.3.99.3): OEOE_RS05360 (WP_002817158.1, 206 aa)
  6-carboxy-5,6,7,8-tetrahydropterin + H(+) = 7-carboxy-7-carbaguanine + NH4(+)
- SpoU, tRNA G18 (ribose-2'-O)-methylase SpoU (COG0566; EC 2.1.1.34): OEOE_RS04390 (WP_002820543.1, 255 aa), OEOE_RS06870 (WP_011677707.1, 233 aa)
  guanosine(18) in tRNA + S-adenosyl-L-methionine = 2'-O-methylguanosine(18) in tRNA + S-adenosyl-L-homocysteine + H(+)
- TadA, tRNA(Arg) A34 adenosine deaminase TadA (COG0590; EC 3.5.4.33): OEOE_RS06280 (WP_226489980.1, 154 aa), OEOE_RS06810 (WP_011677703.1, 156 aa)
  adenosine(34) in tRNA + H2O + H(+) = inosine(34) in tRNA + NH4(+)
- RluF, tRNA(Tyr)-35 pseudouridylate synthase RluF (COG1187): OEOE_RS04830 (WP_011677605.1, 237 aa)
- Tgt, Queuine/archaeosine tRNA-ribosyltransferase (COG0343; EC 2.4.2.29): OEOE_RS06210 (WP_032804725.1, 381 aa)
  7-aminomethyl-7-carbaguanine + guanosine(34) in tRNA = 7-aminomethyl-7-carbaguanosine(34) in tRNA + guanine
- TilS, tRNA(Ile)-lysidine synthase TilS/MesJ or tRNA-C32 2-thiocytidine synthase TtcA (COG0037; EC 6.3.4.19;EC 2.8.1.-): OEOE_RS00885 (WP_002818098.1, 299 aa)
  cytidine(34) in tRNA(Ile2) + L-lysine + ATP = lysidine(34) in tRNA(Ile2) + AMP + diphosphate + H(+)
- TmcAL, tRNA(Met) C34-N4-acetylcytidine synthase TmcAL (COG1323; EC 6.3.4.-): OEOE_RS04375 (WP_002820546.1, 377 aa)
- Trm4, tRNA-C34 or C48 C5-methylase Trm4/Trm9 (COG0144; EC:2.1.1.229;EC 2.1.1.-): OEOE_RS05305 (WP_002823236.1, 458 aa)
  5-(carboxymethyl)uridine(34) in tRNA + S-adenosyl-L-methionine = 5-(2-methoxy-2-oxoethyl)uridine(34) in tRNA + S-adenosyl-L-homocysteine
- TrmA, tRNA/tmRNA/rRNA uracil-C5-methylase, TrmA/RlmC/RlmD family (COG2265; EC 2.1.1.35;EC 2.1.1.189;EC 2.1.1.190): OEOE_RS08080 (WP_002819499.1, 458 aa)
  uridine(54) in tRNA + S-adenosyl-L-methionine = 5-methyluridine(54) in tRNA + S-adenosyl-L-homocysteine + H(+); uridine(747) in 23S rRNA + S-adenosyl-L-methionine = 5-methyluridine(747) in 23S rRNA + S-adenosyl-L-homocysteine + H(+); uridine(1939) in 23S rRNA + S-adenosyl-L-methionine = 5-methyluridine(1939) in 23S rRNA + S-adenosyl-L-homocysteine + H(+)
- TapT, tRNA-U47 aminocarboxypropyltransferase TapT (COG1187; EC:2.5.1.25): OEOE_RS04830 (WP_011677605.1, 237 aa)
  a uridine in tRNA + S-adenosyl-L-methionine = a 3-[(3S)-3-amino-3-carboxypropyl]uridine in tRNA + S-methyl-5'-thioadenosine + H(+)
- TrmK, tRNA-A22 N1-methylase (COG2384; EC 2.1.1.217): OEOE_RS04790 (WP_011677601.1, 231 aa)
  adenosine(22) in tRNA + S-adenosyl-L-methionine = N(1)-methyladenosine(22) in tRNA + S-adenosyl-L-homocysteine + H(+)
- TrmL, tRNA(Leu) C34 or U34 (ribose-2'-O)-methylase TrmL, contains SPOUT domain (COG0219; EC 2.1.1.207): OEOE_RS05560 (WP_002817659.1, 168 aa)
  (1) cytidine(34) in tRNA + S-adenosyl-L-methionine = 2'-O-methylcytidine(34) in tRNA + S-adenosyl-L-homocysteine + H(+). (2) 5-carboxymethylaminomethyluridine(34) in tRNA(Leu) + S-adenosyl-L-methionine = 5-carboxymethylaminomethyl-2'-O-methyluridine(34) in tRNA(Leu) + S-adenosyl-L-homocysteine + H(+)
- TrmN6, tRNA1(Val) A37 N6-methylase TrmN6 (COG4123; EC 2.1.1.223): OEOE_RS04675 (WP_002821787.1, 330 aa)
  adenosine(37) in tRNA1(Val) + S-adenosyl-L-methionine = N(6)-methyladenosine(37) in tRNA1(Val) + S-adenosyl-L-homocysteine + H(+)
- Trm14, tRNA-G6 N2-methylase Trm14 (COG0116; EC 2.1.1.256): OEOE_RS05195 (WP_002817187.1, 376 aa)
  guanosine(6) in tRNA + S-adenosyl-L-methionine = N(2)-methylguanosine(6) in tRNA + S-adenosyl-L-homocysteine + H(+)
- TruA, tRNA-U38,U39,U40 pseudouridine synthase TruA (COG0101; EC 5.4.99.12): OEOE_RS02990 (WP_002818487.1, 252 aa)
  uridine(38/39/40) in tRNA = pseudouridine(38/39/40) in tRNA
- TruB, tRNA-U55 pseudouridine synthase TruB (COG0130; EC 5.4.99.25): OEOE_RS06330 (WP_002819196.1, 298 aa)
  uridine(55) in tRNA = pseudouridine(55) in tRNA
Not found in this genome: MiaB (COG0621), MiaE (COG4445), TcdA (COG1179), Bud32 (COG3642), Pcc1 (COG2892), Trm11 (COG1041), MnmA (COG0482), MnmC (COG4121), MnmE (COG0486), MnmG (COG0445), QueC (COG0603), QueFC (COG0780), QueG (COG1600), CCA1 (COG1746), Cgi121 (COG1617), Gcd14 (COG2519), Pus10 (COG1258), SEN2 (COG1676), SelU (COG2603), Tan1 (COG1818), Thg1 (COG4021), TiaS (COG1571), TmcA (COG1444), Trl1 (COG5324), Trm5 (COG2520), Trm7 (COG0293), TrmFO (COG1206), TrmJ (COG0565), Dcm (COG0270), CmoB (COG0500), CmoM (COG2227), TrmO (COG1720), TrmR (COG4122), TrmY (COG1901), Trm1 (COG1867), Trm10 (COG2419), TruD (COG0585), Tyw1 (COG0731), Tyw3 (COG1590),  (COG2117)
